GMP biosynthesis via salvage pathway in Pararhodobacter oceanensis

Class: Purine metabolism. Proteins placed by automatic annotation (unreviewed entries).

Sub-pathway: GMP from guanine
Step 1 of 1: hypoxanthine phosphoribosyltransferase (EC 2.4.2.8); xanthine phosphoribosyltransferase (EC 2.4.2.22). Genes: gpt (DDE20_06800, A0A2T8HWJ5)
  GMP + diphosphate = guanine + 5-phospho-alpha-D-ribose 1-diphosphate [RHEA:25424]
  IMP + diphosphate = hypoxanthine + 5-phospho-alpha-D-ribose 1-diphosphate [RHEA:17973]
  XMP + diphosphate = xanthine + 5-phospho-alpha-D-ribose 1-diphosphate [RHEA:10800]
